Pathway: Cysteine and methionine metabolism - Pteropus vampyrus (large flying fox)
KEGG pathway pvp00270
Organism: Pteropus vampyrus (large flying fox) (Eukaryotes > Animals > Mammals > Chiroptera)
The steps and any description are KEGG's general ones. This genome's genes are matched to them by orthology.
Class: Metabolism > Amino acid metabolism

Cysteine and methionine are sulfur-containing amino acids. Cysteine is synthesized from serine through different pathways in different organism groups. In bacteria and plants, cysteine is converted from serine (via acetylserine) by transfer of hydrogen sulfide. In animals, methionine-derived homocysteine is used as sulfur source and its condensation product with serine (cystathionine) is converted to cysteine. Cysteine is metabolized to pyruvate in multiple routes. Methionine is an essential amino acid, which animals cannot synthesize. In bacteria and plants, methionine is synthesized from aspartate. S-Adenosylmethionine (SAM), synthesized from methionine and ATP, is a methyl group donor in many important transfer reactions including DNA methylation for regulation of gene expression. SAM may also be used to regenerate methionine in the methionine salvage pathway.

[Methionine salvage pathway (module M00034, complete in this genome)]
1) L-Methionine => S-Adenosyl-L-methionine. Orthophosphate + Diphosphate + S-Adenosyl-L-methionine <=> ATP + L-Methionine + H2O (R00177, EC 2.5.1.6). Catalysed by S-adenosylmethionine synthetase: MAT1A (105288976), MAT2B (105289885), MAT2A (105298517).
2) S-Adenosyl-L-methionine => S-Adenosylmethioninamine. S-Adenosyl-L-methionine + H+ <=> S-Adenosylmethioninamine + CO2 (R00178, EC 4.1.1.50). Catalysed by S-adenosylmethionine decarboxylase: AMD1 (105295231).
3) S-Adenosylmethioninamine => 5'-Methylthioadenosine. S-Adenosylmethioninamine + Putrescine <=> 5'-Methylthioadenosine + Spermidine (R01920, EC 2.5.1.16). Catalysed by spermidine synthase: SRM (105294375).
4) 5'-Methylthioadenosine => 5-Methylthio-D-ribose. Reaction R01401. No gene is listed for this step.
5) 5-Methylthio-D-ribose => S-Methyl-5-thio-D-ribose 1-phosphate. Reaction R04143. No gene is listed for this step.
Alternative to steps 4-5: 5'-Methylthioadenosine => S-Methyl-5-thio-D-ribose 1-phosphate. 5'-Methylthioadenosine + Orthophosphate <=> Adenine + S-Methyl-5-thio-D-ribose 1-phosphate (R01402, EC 2.4.2.28). Catalysed by 5'-methylthioadenosine phosphorylase: MTAP (105298450); purine-nucleoside/S-methyl-5'-thioadenosine phosphorylase / adenosine deaminase: LACC1 (105298470).
6) S-Methyl-5-thio-D-ribose 1-phosphate <=> S-Methyl-5-thio-D-ribulose 1-phosphate (R04420, EC 5.3.1.23). Catalysed by methylthioribose-1-phosphate isomerase: MRI1 (105307187).
7) S-Methyl-5-thio-D-ribulose 1-phosphate => 2,3-Diketo-5-methylthiopentyl-1-phosphate. S-Methyl-5-thio-D-ribulose 1-phosphate <=> 2,3-Diketo-5-methylthiopentyl-1-phosphate + H2O (R07392, EC 4.2.1.109). Catalysed by methylthioribulose-1-phosphate dehydratase: APIP (105289972).
8) 2,3-Diketo-5-methylthiopentyl-1-phosphate => 2-Hydroxy-3-keto-5-methylthiopentenyl-1-phosphate. Reaction R07393. No gene is listed for this step.
9) 2-Hydroxy-3-keto-5-methylthiopentenyl-1-phosphate => 1,2-Dihydroxy-5-(methylthio)pent-1-en-3-one. Reaction R07394. No gene is listed for this step.
Alternative to steps 8-9: 2,3-Diketo-5-methylthiopentyl-1-phosphate => 1,2-Dihydroxy-5-(methylthio)pent-1-en-3-one. 2,3-Diketo-5-methylthiopentyl-1-phosphate + H2O <=> 1,2-Dihydroxy-5-(methylthio)pent-1-en-3-one + Orthophosphate (R07395, EC 3.1.3.77). Catalysed by enolase-phosphatase E1: ENOPH1 (105292394).
10) 1,2-Dihydroxy-5-(methylthio)pent-1-en-3-one => 4-Methylthio-2-oxobutanoic acid. 1,2-Dihydroxy-5-(methylthio)pent-1-en-3-one + Oxygen <=> 4-Methylthio-2-oxobutanoic acid + Formate (R07364, EC 1.13.11.54). Catalysed by 1,2-dihydroxy-3-keto-5-methylthiopentene dioxygenase: ADI1 (105301660).
11) 4-Methylthio-2-oxobutanoic acid => L-Methionine. 4-Methylthio-2-oxobutanoic acid + L-Glutamate <=> L-Methionine + 2-Oxoglutarate (R07396, EC 2.6.1.5). Catalysed by tyrosine aminotransferase: TAT (105305841).

[Methionine degradation (module M00035, complete in this genome)]
1) L-Methionine => S-Adenosyl-L-methionine. Reaction R00177 (MAT1A, MAT2B, MAT2A), as in step 1 of module M00034.
2) S-Adenosyl-L-methionine => S-Adenosyl-L-homocysteine. S-Adenosyl-L-methionine + DNA cytosine <=> S-Adenosyl-L-homocysteine + 5-Methylcytosine in DNA (R04858, EC 2.1.1.37). Catalysed by DNA (cytosine-5)-methyltransferase 1: DNMT1 (105305586); DNA (cytosine-5)-methyltransferase 3: DNMT3A (105289809); DNA (cytosine-5)-methyltransferase 3B: DNMT3B (105304323).
3) S-Adenosyl-L-homocysteine => L-Homocysteine. S-Adenosyl-L-homocysteine + H2O <=> Adenosine + L-Homocysteine (R00192, EC 3.13.2.1). Catalysed by adenosylhomocysteinase: AHCY (105304288), AHCYL1 (105297137), AHCYL2 (105290239).
4) L-Serine + L-Homocysteine => L-Cystathionine. L-Serine + L-Homocysteine <=> L-Cystathionine + H2O (R01290, EC 4.2.1.22). Catalysed by cystathionine beta-synthase: CBS (105305392).

[Further reactions]
L-Cystathionine => L-Homocysteine. L-Cystathionine + H2O <=> L-Homocysteine + Ammonia + Pyruvate (R01286, EC 4.4.1.13). Catalysed by kynurenine---oxoglutarate transaminase / cysteine-S-conjugate beta-lyase / glutamine---phenylpyruvate transaminase: KYAT3 (105289092), KYAT1 (105294800).
L-Homocysteine => L-Methionine. 5-Methyltetrahydrofolate + L-Homocysteine <=> Tetrahydrofolate + L-Methionine (R00946, EC 2.1.1.13). Catalysed by 5-methyltetrahydrofolate--homocysteine methyltransferase: MTR (105302733).
L-Cystathionine <=> L-Cysteine. L-Cystathionine + H2O <=> L-Cysteine + Ammonia + 2-Oxobutanoate (R01001, EC 4.4.1.1). Catalysed by cystathionine gamma-lyase: CTH (105295875).
4-Methylthio-2-oxobutanoic acid => L-Methionine. L-Methionine + H2O + Oxygen <=> 4-Methylthio-2-oxobutanoic acid + Ammonia + Hydrogen peroxide (R00648, EC 1.4.3.2). Catalysed by L-amino-acid oxidase: 105304057, IL4I1 (105301784).
S-Adenosyl-L-methionine => S-Adenosyl-L-homocysteine. S-Adenosyl-L-methionine + Glycine <=> S-Adenosyl-L-homocysteine + Sarcosine (R00367, EC 2.1.1.20). Catalysed by glycine N-methyltransferase: GNMT (105288454).
S-Adenosylmethioninamine => 5'-Methylthioadenosine. S-Adenosylmethioninamine + Spermidine <=> 5'-Methylthioadenosine + Spermine (R02869, EC 2.5.1.22). Catalysed by spermine synthase: SMS (105304389).
1,2-Dihydroxy-5-(methylthio)pent-1-en-3-one => 3-(Methylthio)propanoate. 1,2-Dihydroxy-5-(methylthio)pent-1-en-3-one + Oxygen <=> 3-(Methylthio)propanoate + Formate + CO (R07363, EC 1.13.11.53). Catalysed by 1,2-dihydroxy-3-keto-5-methylthiopentene dioxygenase: ADI1.
L-Homocysteine => L-Methionine. Betaine + L-Homocysteine <=> N,N-Dimethylglycine + L-Methionine (R02821, EC 2.1.1.5). Catalysed by betaine-homocysteine S-methyltransferase: BHMT (105304644).
L-Homocysteine => L-Methionine. S-Methyl-L-methionine + L-Homocysteine <=> 2 L-Methionine (R11063, EC 2.1.1.10). Catalysed by homocysteine S-methyltransferase: BHMT2 (105303574).
2-Oxobutanoate <=> (S)-2-Aminobutanoate. (S)-2-Aminobutanoate + 2-Oxoglutarate <=> 2-Oxobutanoate + L-Glutamate (R10991, EC 2.6.1.42). Catalysed by branched-chain amino acid aminotransferase: BCAT1 (105294110), 105310860, BCAT2 (105301798).
(S)-2-Aminobutanoate => gamma-L-Glutamyl-L-2-aminobutyrate. ATP + L-Glutamate + (S)-2-Aminobutanoate <=> ADP + Orthophosphate + gamma-L-Glutamyl-L-2-aminobutyrate (R10993, EC 6.3.2.2). Catalysed by glutamate---cysteine ligase catalytic subunit: GCLC (105304805); glutamate---cysteine ligase regulatory subunit: GCLM (105289164).
gamma-L-Glutamyl-L-2-aminobutyrate => Ophthalmate. ATP + gamma-L-Glutamyl-L-2-aminobutyrate + Glycine <=> ADP + Orthophosphate + Ophthalmate (R10994, EC 6.3.2.3). Catalysed by glutathione synthase: GSS (105304301).
2-Oxobutanoate <=> (S)-2-Aminobutanoate. L-Alanine + 2-Oxobutanoate <=> Pyruvate + (S)-2-Aminobutanoate (R10992, EC 2.6.1.44). Catalysed by alanine-glyoxylate transaminase / (R)-3-amino-2-methylpropionate-pyruvate transaminase: AGXT2 (105305880).
L-Cysteine <=> Pyruvate. L-Cysteine + H2O <=> Hydrogen sulfide + Pyruvate + Ammonia (R00782, EC 4.4.1.1, 4.4.1.13). Catalysed by kynurenine---oxoglutarate transaminase / cysteine-S-conjugate beta-lyase / glutamine---phenylpyruvate transaminase: KYAT3, KYAT1; cystathionine gamma-lyase: CTH.
L-Cysteine => 3-Sulfino-L-alanine. L-Cysteine + Oxygen <=> 3-Sulfino-L-alanine (R00893, EC 1.13.11.20). Catalysed by cysteine dioxygenase: CDO1 (105290849).
3-Sulfino-L-alanine => 3-Sulfinylpyruvate. 3-Sulfino-L-alanine + 2-Oxoglutarate <=> 3-Sulfinylpyruvate + L-Glutamate (R02619, EC 2.6.1.1). Catalysed by aspartate aminotransferase, cytoplasmic: GOT1 (105304607), GOT1L1 (105300920); aspartate aminotransferase, mitochondrial: GOT2 (105289853).
Mercaptopyruvate => 3-Mercaptolactate. 3-Mercaptolactate + NAD+ <=> Mercaptopyruvate + NADH + H+ (R03104, EC 1.1.1.27). Catalysed by L-lactate dehydrogenase: LDHA (105303903), 105303904, LDHB (105306536), 105293843.
Mercaptopyruvate => Pyruvate. Mercaptopyruvate + Thioredoxin <=> Hydrogen sulfide + Pyruvate + Thioredoxin disulfide (R03105, EC 2.8.1.2). Catalysed by thiosulfate/3-mercaptopyruvate sulfurtransferase: TST (105288308), MPST (105311425).
L-Cysteine <=> Mercaptopyruvate. L-Cysteine + 2-Oxoglutarate <=> Mercaptopyruvate + Glutamate (R00896, EC 2.6.1.1). Catalysed by aspartate aminotransferase, cytoplasmic: GOT1, GOT1L1; aspartate aminotransferase, mitochondrial: GOT2.
L-Cysteate <=> 3-Sulfopyruvate. L-Cysteate + 2-Oxoglutarate <=> 3-Sulfopyruvate + L-Glutamate (R02433, EC 2.6.1.1). Catalysed by aspartate aminotransferase, cytoplasmic: GOT1, GOT1L1; aspartate aminotransferase, mitochondrial: GOT2.
L-Cystine => Thiocysteine. L-Cystine + H2O <=> Pyruvate + Ammonia + Thiocysteine (R02408, EC 4.4.1.1, 4.4.1.13). Catalysed by kynurenine---oxoglutarate transaminase / cysteine-S-conjugate beta-lyase / glutamine---phenylpyruvate transaminase: KYAT3, KYAT1; cystathionine gamma-lyase: CTH.
L-Serine => Dehydroalanine. L-Serine <=> Dehydroalanine + H2O (R00590, EC 4.3.1.17). Catalysed by L-serine/L-threonine ammonia-lyase: SDS (105289244), SDSL (105289245).
O-Phospho-L-serine <=> 3-Phosphonooxypyruvate. O-Phospho-L-serine + 2-Oxoglutarate <=> 3-Phosphonooxypyruvate + L-Glutamate (R04173, EC 2.6.1.52). Catalysed by phosphoserine aminotransferase: 105302456.
3-Phosphonooxypyruvate <=> 3-Phospho-D-glycerate. 3-Phospho-D-glycerate + NAD+ <=> 3-Phosphonooxypyruvate + NADH + H+ (R01513, EC 1.1.1.95). Catalysed by D-3-phosphoglycerate dehydrogenase / 2-oxoglutarate reductase: PHGDH (105296345).
(2R)-3-Sulfolactate <=> 3-Sulfopyruvate. (2R)-3-Sulfolactate + NAD+ <=> 3-Sulfopyruvate + NADH + H+ (R07136, EC 1.1.1.37). Catalysed by malate dehydrogenase: MDH1 (105306699); malate dehydrogenase: MDH2 (105299694).

[Compounds on the reference map, across all species]
S-Adenosyl-L-methionine; S-Adenosyl-L-homocysteine; Pyruvate; L-Alanine; L-Aspartate; Glutathione; Sulfate; L-Serine; L-Methionine; Sulfite; L-Cysteine; 2-Oxobutanoate; L-Homocysteine; 5'-Methylthioadenosine; 3-Phospho-D-glycerate; L-Homoserine; Hydrogen sulfide; Methanethiol; L-Aspartate 4-semialdehyde; L-Cystine; L-Cysteate; 3-Sulfino-L-alanine; D-Cysteine; Mercaptopyruvate; O-Acetyl-L-serine; O-Phospho-L-serine; O-Acetyl-L-homoserine; O-Phospho-L-homoserine; O-Succinyl-L-homoserine; S-Adenosylmethioninamine; 4-Methylthio-2-oxobutanoic acid; 1-Aminocyclopropane-1-carboxylate; L-Homocystine; Thiocysteine; Dehydroalanine; L-Cystathionine; (S)-2-Aminobutanoate; L-Methionine S-oxide; 4-Phospho-L-aspartate; 5-Methylthio-D-ribose; N-Formylmethionine; 3-Phosphonooxypyruvate; S-Inosyl-L-homocysteine; S-Ribosyl-L-homocysteine; S-Methyl-5-thio-D-ribose 1-phosphate; S-Methyl-5-thio-D-ribulose 1-phosphate; Nicotianamine; Aminoacyl-L-methionine; S-Glutathionyl-L-cysteine; 3-Sulfinylpyruvate; 3-Sulfopyruvate; 3-Mercaptolactate; S-Sulfo-L-cysteine; Ethylene; 3-(Methylthio)propanoate; Sulfur dioxide; 1-Deoxy-D-xylulose 5-phosphate; HSO3-; (S)-3-Sulfolactate; (2R)-3-Sulfolactate; 1,2-Dihydroxy-5-(methylthio)pent-1-en-3-one; 2,3-Diketo-5-methylthiopentyl-1-phosphate; 2-Hydroxy-3-keto-5-methylthiopentenyl-1-phosphate; N-Acyl-L-homoserine lactone; 5'-S-Methyl-5'-thioinosine; gamma-L-Glutamyl-L-2-aminobutyrate; Ophthalmate; S-Methyl-1-thio-D-xylulose 5-phosphate

[Modules complete in this genome]
Methionine degradation (M00035)
Methionine salvage pathway (M00034)
Cysteine biosynthesis, homocysteine + serine => cysteine (M00338)

[Related pathways]
Glycolysis / Gluconeogenesis; Alanine, aspartate and glutamate metabolism; Glycine, serine and threonine metabolism; Valine, leucine and isoleucine biosynthesis; Taurine and hypotaurine metabolism; Glutathione metabolism; Pyruvate metabolism; Propanoate metabolism; Pantothenate and CoA biosynthesis; Terpenoid backbone biosynthesis; Sulfur metabolism
